Protein homeostasis > ubiquitin-proteasome system > ubiquitin-fold protein deconjugation > ubiquitin deconjugation > UCH deubiquitinase activities
Glycine max, MapMan bin assignment (MapMan store resource 533)

Identifier: 19.2.3.1.3
Parent bin: Protein homeostasis > ubiquitin-proteasome system > ubiquitin-fold protein deconjugation > ubiquitin deconjugation
Child terms with annotated genes: Protein homeostasis > ubiquitin-proteasome system > ubiquitin-fold protein deconjugation > ubiquitin deconjugation > UCH deubiquitinase activities > deubiquitinase (UCH1/2) (2); Protein homeostasis > ubiquitin-proteasome system > ubiquitin-fold protein deconjugation > ubiquitin deconjugation > UCH deubiquitinase activities > deubiquitinase (UCH3) (3)

Protein homeostasis > ubiquitin-proteasome system > ubiquitin-fold protein deconjugation > ubiquitin deconjugation > UCH deubiquitinase activities > deubiquitinase (UCH1/2) (2):
LOC100792356 LOC100802014

Protein homeostasis > ubiquitin-proteasome system > ubiquitin-fold protein deconjugation > ubiquitin deconjugation > UCH deubiquitinase activities > deubiquitinase (UCH3) (3):
- LOC100527718 (ubiquitin carboxyl-terminal hydrolase 3)
- LOC100527755 (putative ubiquitin carboxyl-terminal hydrolase)
- LOC100816564 (ubiquitin carboxyl-terminal hydrolase isozyme L3-like)
